FoF1-type ATP synthase in Mariniflexile TRM1-10

Genome GCF_003425985.1 (Bacteroidota); 8 of 12 orthologous groups present.

- AtpA, FoF1-type ATP synthase, alpha subunit (COG0056; EC 7.1.2.2): CJ739_RS07180 (WP_117173833.1, 526 aa)
- AtpD, FoF1-type ATP synthase, beta subunit (COG0055; EC 7.1.2.2): CJ739_RS06155 (WP_117173442.1, 502 aa)
- AtpG, FoF1-type ATP synthase, gamma subunit (COG0224; EC 7.1.2.2): CJ739_RS07170 (WP_117173829.1, 286 aa)
- AtpH, FoF1-type ATP synthase, delta subunit (COG0712; EC 7.1.2.2): CJ739_RS07185 (WP_117173835.1, 178 aa)
- AtpC, FoF1-type ATP synthase, epsilon subunit (COG0355; EC 7.1.2.2): CJ739_RS06150 (WP_117173440.1, 96 aa)
- AtpB, FoF1-type ATP synthase, membrane subunit a (COG0356; EC 7.1.2.2): CJ739_RS07200 (WP_117173841.1, 367 aa)
- AtpF, FoF1-type ATP synthase, membrane subunit b or b' (COG0711; EC 7.1.2.2): CJ739_RS07190 (WP_117173837.1, 166 aa)
- AtpE, FoF1-type ATP synthase, membrane subunit c/Archaeal/vacuolar-type H+-ATPase, subunit K (COG0636; EC 7.1.2.2): CJ739_RS07195 (WP_162880152.1, 63 aa)
Not found in this genome: AtpI (COG3312), AtpZ (COG5336), Atp1 (COG5756), AtpR (COG5757)
